Organism: Pseudoxanthomonas indica. Proteins placed by automatic annotation (unreviewed entries).

Sub-pathway: L-histidine from 5-phospho-alpha-D-ribose 1-diphosphate
Step 1 of 9: ATP phosphoribosyltransferase (EC 2.4.2.17). Genes: hisG (SAMN06296058_3232, A0A1T5LVZ7)
  1-(5-phospho-beta-D-ribosyl)-ATP + diphosphate = 5-phospho-alpha-D-ribose 1-diphosphate + ATP [RHEA:18473]
Step 3 of 9: phosphoribosyl-AMP cyclohydrolase (EC 3.5.4.19); phosphoribosyl-ATP diphosphatase (EC 3.6.1.31). Genes: hisI (SAMN06296058_3239, A0A1T5LW49)
  1-(5-phospho-beta-D-ribosyl)-5'-AMP + H2O = 1-(5-phospho-beta-D-ribosyl)-5-[(5-phospho-beta-D-ribosylamino)methylideneamino]imidazole-4-carboxamide [RHEA:20049]
  1-(5-phospho-beta-D-ribosyl)-ATP + H2O = 1-(5-phospho-beta-D-ribosyl)-5'-AMP + diphosphate + H(+) [RHEA:22828]
Step 4 of 9: 1-(5-phosphoribosyl)-5-[(5-phosphoribosylamino)methylideneamino]imidazole-4-carboxamide isomerase (EC 5.3.1.16). Genes: hisA (SAMN06296058_3237, A0A1T5LX70)
  1-(5-phospho-beta-D-ribosyl)-5-[(5-phospho-beta-D-ribosylamino)methylideneamino]imidazole-4-carboxamide = 5-[(5-phospho-1-deoxy-D-ribulos-1-ylimino)methylamino]-1-(5-phospho-beta-D-ribosyl)imidazole-4-carboxamide [RHEA:15469]
Step 5 of 9: imidazole glycerol-phosphate synthase (EC 4.3.2.10). Genes: hisF (SAMN06296058_3238, A0A1T5LWF0)
  5-[(5-phospho-1-deoxy-D-ribulos-1-ylimino)methylamino]-1-(5-phospho-beta-D-ribosyl)imidazole-4-carboxamide + L-glutamine = D-erythro-1-(imidazol-4-yl)glycerol 3-phosphate + 5-amino-1-(5-phospho-beta-D-ribosyl)imidazole-4-carboxamide + L-glutamate + H(+) [RHEA:24793]
Step 5 of 9: imidazole glycerol-phosphate synthase (EC 4.3.2.10); glutaminase (EC 3.5.1.2). Genes: hisH (SAMN06296058_3236, A0A1T5LW16)
  5-[(5-phospho-1-deoxy-D-ribulos-1-ylimino)methylamino]-1-(5-phospho-beta-D-ribosyl)imidazole-4-carboxamide + L-glutamine = D-erythro-1-(imidazol-4-yl)glycerol 3-phosphate + 5-amino-1-(5-phospho-beta-D-ribosyl)imidazole-4-carboxamide + L-glutamate + H(+) [RHEA:24793]
  L-glutamine + H2O = L-glutamate + NH4(+) [RHEA:15889]
Step 6 of 9: imidazoleglycerol-phosphate dehydratase (EC 4.2.1.19); histidinol-phosphatase (EC 3.1.3.15). Genes: hisB (SAMN06296058_3235, A0A1T5LWE0)
  D-erythro-1-(imidazol-4-yl)glycerol 3-phosphate = 3-(imidazol-4-yl)-2-oxopropyl phosphate + H2O [RHEA:11040]
  L-histidinol phosphate + H2O = L-histidinol + phosphate [RHEA:14465]
Step 7 of 9: histidinol-phosphate transaminase (EC 2.6.1.9). Genes: hisC (SAMN06296058_3234, A0A1T5LW06)
  L-histidinol phosphate + 2-oxoglutarate = 3-(imidazol-4-yl)-2-oxopropyl phosphate + L-glutamate [RHEA:23744]
Step 9 of 9: histidinol dehydrogenase (EC 1.1.1.23). Genes: hisD (SAMN06296058_3233, A0A1T5LWC9)
  L-histidinol + 2 NAD(+) + H2O = L-histidine + 2 NADH + 3 H(+) [RHEA:20641]

Pathway: L-histidine biosynthesis (amino-acid biosynthesis) in Pseudoxanthomonas indica.
